106648.100 (emmamglass/ProbioticsAndWomensHealth): Naphthalene degradation
Organism: Acinetobacter bereziniae
6 reactions and 12 genes.
The model file names no subsystems; reactions are grouped by the subsystem or pathway that their identifiers have in BiGG, VMH, KEGG or MetaCyc, so a group may be only a fragment of its pathway.
Identifiers like hya:HY04AAS1_1631 are KEGG genes, often of other species, which seem to stand in for this genome's matching genes.

- (2-Naphthyl)methanol + NAD <-> 2-Naphthaldehyde + NADH + H+ in the cytosol. Alcohol:Nad+ Oxidoreductase (EC 1.1.1.1), encoded by hya:HY04AAS1_1631 or reh:H16_B1699 or aber:BSR55_12375 or pca:Pcar_2506 or aber:BSR55_05000 or bul:BW21_1944 or asol:BEN76_05755 or aber:BSR55_10545 or aber:BSR55_12440 or rpe:RPE_2019.
- 1-Naphthalenemethanol + NAD <-> 1-Naphthaldehyde + NADH + H+ in the cytosol. 1-Hydroxymethylnaphthalene:Nad+ Oxidoreductase (EC 1.1.1.1), encoded by hya:HY04AAS1_1631 or reh:H16_B1699 or aber:BSR55_12375 or pca:Pcar_2506 or aber:BSR55_05000 or bul:BW21_1944 or asol:BEN76_05755 or aber:BSR55_10545 or aber:BSR55_12440 or rpe:RPE_2019.
- trans-O-Hydroxybenzylidenepyruvate -> 2-Hydroxychromene-2-carboxylate in the cytosol. 2-hydroxy-2H-chromene-2-carboxylate-(3E)-4-(2-hydroxyphenyl)-2-oxobut-3-enoate isomerase (EC 5.3.99.-, 5.99.1.4), encoded by rbu:PG1C_04270.
- m-Cresotic acid + NADH + O2 + 2 H+ -> H2O + NAD + CO2 + 4-Methylcatechol in the cytosol. Salicylate,Nadh:Oxygen Oxidoreductase (1-Hydroxylating,Decarboxylating) (EC 1.14.13.1), encoded by aber:BSR55_10845.
- 3-Methylsalicylate + NADH + O2 + 2 H+ -> H2O + NAD + CO2 + 3-Methylcatechol in the cytosol. Salicylate,Nadh:Oxygen Oxidoreductase (1-Hydroxylating,Decarboxylating) (EC 1.14.13.1), encoded by aber:BSR55_10845.
- 4-Hydroxymethylsalicylate + NADH + O2 + 2 H+ -> 4-Hydroxymethylcatechol + H2O + NAD + CO2 in the cytosol. Salicylate,Nadh:Oxygen Oxidoreductase (1-Hydroxylating,Decarboxylating) (EC 1.14.13.1), encoded by aber:BSR55_10845.

Genes: hya:HY04AAS1_1631, reh:H16_B1699, aber:BSR55_12375, pca:Pcar_2506, aber:BSR55_05000, bul:BW21_1944, asol:BEN76_05755, aber:BSR55_10545, aber:BSR55_12440, rpe:RPE_2019, rbu:PG1C_04270, aber:BSR55_10845